Glycosphingolipid metabolism
Organism: Sus scrofa. WikiPathways WP5292.
This pathway was inferred from Homo sapiens pathway WP5292.gpml (WP5292_r141861) with a 96.0% conversion rate.
Classified as: ganglioside metabolic pathway; lipid metabolic pathway; sphingolipid biosynthetic pathway

Glycosphingolipid metabolism, based on sphingomap. Initial top level pathway

How the pathway is wired:
- GlcCer is converted to Ceramide (catalysed by (GBA3, GBA (GBA1), GBA2); Rhea 13270; EC:3.2.1.45)
- GlcCer is converted to LacCer (catalysed by (B4GALT5, B4GALT6); Rhea 31496; EC:2.4.1.274)
- Ceramide is converted to GlcCer (catalysed by UGCG; Rhea 12089; EC:2.4.1.80)
- Ceramide is converted to GalCer (catalysed by UGT8; Rhea 13094; EC:2.4.1.47)
- GalCer is converted to Ceramide (catalysed by GALC; Rhea 14298; EC:3.2.1.46)
- GalCer is converted to SM4 (catalysed by GAL3ST1; Rhea 20614; EC:2.8.2.11; PMID 8830034)
- GalCer is converted to GM4 (catalysed by ST3GAL5; Rhea 47601; EC:2.4.3.9)
- GalCer is converted to CDG (catalysed by A4GALT; Rhea 60061)
- SM4 is converted to GalCer (catalysed by ARSA; Rhea 21301; EC:3.1.6.8)
- CDG leads to [Gala series]
- LacCer is converted to GlcCer (Rhea 48061; PMID 4522795)
- LacCer is converted to Lc3Cer (catalysed by B3GNT5; Rhea 13906; EC:2.4.1.206)
- LacCer is converted to Gb3 (catalysed by A4GALT; Rhea 11925; EC:2.4.1.228)
- LacCer is converted to SM3 (catalysed by GAL3ST1; Rhea 41737; EC:2.8.2.11; PMID 8830034)
- LacCer is converted to iGb3 (catalysed by A3GALT2; Rhea 42001; EC:2.4.1.87; PMID 10854427)
- LacCer is converted to GM3 (catalysed by ST3GAL5; Rhea 18418; EC:2.4.3.9)
- LacCer is converted to GA2 (catalysed by B4GALNT1; Rhea 47565; EC:2.4.1.92; PMID 7890749)
- Lc3Cer is converted to nLc4Cer (catalysed by (B4GALT3, B4GALT4); Rhea 31500; EC:2.4.1.275)
- Lc3Cer is converted to LM1 (catalysed by (B3GALT1, B3GALT2); Rhea 16046; EC:2.4.1.86)
- nLc4Cer leads to [Neolacto series]
- LM1 leads to [Lacto series]
- Gb3 is converted to LacCer (catalysed by GLA; Rhea 21113; EC:3.2.1.22; PMID 10838196)
- Gb3 leads to [Globo series]
- iGb3 leads to [isoGlobo series]
- GM3 is converted to LacCer (catalysed by (NEU4, NEU3); Rhea 47901; EC:3.2.1.18)
- GM3 leads to [Ganglio series]
- GA2 leads to [Ganglio series]

Members (22): GBA3, A3GALT2, NEU4, UGCG, A4GALT, GBA1, GLA, GALC, UGT8, B4GALT3, B4GALT5, B4GALT4, B3GALT1, GBA2, NEU3, B4GALNT1, ARSA, B3GNT5, GAL3ST1, B3GALT2, B4GALT6, ST3GAL5

Compounds: GlcCer (LIPID MAPS LMSP0501AA00), GA2 (LIPID MAPS LMSP0503AA00), nLc4Cer (LIPID MAPS LMSP0505AA00), GM4 (LIPID MAPS LMSP0601AA00), LacCer (LIPID MAPS LMSP0501AB00), GalCer (LIPID MAPS LMSP0501AC00), Gb3 (LIPID MAPS LMSP0502AA00), Ceramide (LIPID MAPS LMSP02010000), GM3 (LIPID MAPS LMSP0601AJ00), CDG (LIPID MAPS LMSP0509AA00), iGb3 (LIPID MAPS LMSP0506AQ00), LM1 (LIPID MAPS LMSP0504AB00), SM4 (LIPID MAPS LMSP0602AN00), SM3 (LIPID MAPS LMSP0602AA00), Lc3Cer (LIPID MAPS LMSP0504AA00)

Linked pathways: Lacto series; Neolacto series; Ganglio series; Globo series; Gala series; isoGlobo series
Literature for components:
- NEU4: PMID 15847605
- GLA: PMID 10838196
References:
- Kase R et al. (2000) Characterization of two alpha-galactosidase mutants (Q279E and R301Q) found in an atypical variant of Fabry disease. Biochim Biophys Acta. PMID 10838196
- Yamashiro S et al. (1995) Substrate specificity of beta 1,4-N-acetylgalactosaminyltransferase in vitro and in cDNA-transfected cells. GM2/GD2 synthase efficiently generates asialo-GM2 in certain cells. J Biol Chem. PMID 7890749
- Yamaguchi K et al. (2005) Evidence for mitochondrial localization of a novel human sialidase (NEU4). Biochem J. PMID 15847605
- Merril AH Jr (2005) SphinGOMAP--a web-based biosynthetic pathway map of sphingolipids and glycosphingolipids. Glycobiology. PMID 15938018
- Wenger DA et al. (1974) Globoid cell leukodystrophy: deficiency of lactosyl ceramide beta-galactosidase. Proc Natl Acad Sci U S A. PMID 4522795
- Honke K et al. (1996) Purification and characterization of 3'-phosphoadenosine-5'-phosphosulfate:GalCer sulfotransferase from human renal cancer cells. J Biochem. PMID 8830034
- Keusch JJ et al. (2000) Expression cloning of a new member of the ABO blood group glycosyltransferases, iGb3 synthase, that directs the synthesis of isoglobo-glycosphingolipids. J Biol Chem. PMID 10854427